# Chloroalkane and chloroalkene degradation - Enterococcus cecorum
KEGG pathway ecec00625
Organism: Enterococcus cecorum (Prokaryotes > Bacteria > Bacilli > Enterococcus)
Projected from a reference pathway through KEGG orthologs, so not all of it need apply to this organism.
Class: Metabolism > Xenobiotics biodegradation and metabolism

## Reactions
- Chloroacetic acid => Glycolate. Chloroacetic acid + H2O <=> Glycolate + Hydrochloric acid (R05287, EC 3.8.1.2). Catalysed by 2-haloacid dehalogenase: yfnB (NCTC12421_00318).
- trans-3-Chloro-2-propene-1-ol => trans-3-Chloroallyl aldehyde. trans-3-Chloro-2-propene-1-ol + NAD+ <=> trans-3-Chloroallyl aldehyde + NADH + H+ (R05233, EC 1.1.1.1). Catalysed by acetaldehyde dehydrogenase / alcohol dehydrogenase: aad (NCTC12421_00408).
- cis-3-Chloro-2-propene-1-ol => cis-3-Chloroallyl aldehyde. cis-3-Chloro-2-propene-1-ol + NAD+ <=> cis-3-Chloroallyl aldehyde + NADH + H+ (R05234, EC 1.1.1.1). Catalysed by acetaldehyde dehydrogenase / alcohol dehydrogenase: aad.
